Organism: Coffea canephora
Source: MapMan bin assignment (PLAZA 5.0)

Genes assigned to this bin (7):
Cc00_g34240, Cc00_g35580, Cc08_g14530, Cc08_g14540, Cc08_g14550, Cc08_g14560, Cc08_g14570

MapMan bin: Redox homeostasis > glutathione-based redox regulation > glutathione S-transferase activities > class theta glutathione S-transferase
Identifier: 10.3.3.2
Parent bin: Redox homeostasis > glutathione-based redox regulation > glutathione S-transferase activities
